# Galactose metabolism - Paracoccus suum
KEGG pathway pars00052
Organism: Paracoccus suum (Prokaryotes > Bacteria > Alphaproteobacteria > Paracoccus)
Derived from the reference map by orthology, which does not show that the pathway is active here.
Only part of this genome's gene assignments is listed here.
Class: Metabolism > Carbohydrate metabolism

## UDP-Galf biosynthesis, UDP-Glc => UDP-Galf (module M01004, complete in this genome)
1) UDP-glucose <=> UDP-alpha-D-galactose (R00291, EC 5.1.3.2). Catalysed by UDP-glucose 4-epimerase: DRW48_00780, galE (DRW48_02525), DRW48_03485.
2) UDP-alpha-D-galactose <=> UDP-alpha-D-galactofuranose (R00505, EC 5.4.99.9). Catalysed by UDP-galactopyranose mutase: glf (DRW48_12440).

## Further reactions
D-Tagatose 6-phosphate <=> D-Tagatose 1,6-bisphosphate. D-Tagatose 6-phosphate + ATP <=> D-Tagatose 1,6-bisphosphate + ADP (R03236, EC 2.7.1.11). Catalysed by 6-phosphofructokinase 2: DRW48_15775.
D-Tagatose 6-phosphate <=> D-Tagatose 1,6-bisphosphate. CTP + D-Tagatose 6-phosphate <=> CDP + D-Tagatose 1,6-bisphosphate (R03237, EC 2.7.1.11). Catalysed by 6-phosphofructokinase 2: DRW48_15775.
D-Tagatose 6-phosphate <=> D-Tagatose 1,6-bisphosphate. UTP + D-Tagatose 6-phosphate <=> UDP + D-Tagatose 1,6-bisphosphate (R03238, EC 2.7.1.11). Catalysed by 6-phosphofructokinase 2: DRW48_15775.
D-Tagatose 6-phosphate <=> D-Tagatose 1,6-bisphosphate. ITP + D-Tagatose 6-phosphate <=> IDP + D-Tagatose 1,6-bisphosphate (R03239, EC 2.7.1.11). Catalysed by 6-phosphofructokinase 2: DRW48_15775.
alpha-D-Glucose <=> alpha-D-Glucose 6-phosphate. ATP + alpha-D-Glucose <=> ADP + alpha-D-Glucose 6-phosphate (R01786, EC 2.7.1.2). Catalysed by glucokinase: DRW48_03565.
D-Glucose 1-phosphate <=> UDP-glucose. UTP + D-Glucose 1-phosphate <=> Diphosphate + UDP-glucose (R00289, EC 2.7.7.9). Catalysed by UTP--glucose-1-phosphate uridylyltransferase: DRW48_02530.

## Modules complete in this genome
UDP-Galf biosynthesis, UDP-Glc => UDP-Galf (M01004)
